# Sulfur metabolism - Acidianus ambivalens
KEGG pathway aamb00920
Organism: Acidianus ambivalens (Prokaryotes > Archaea > Thermoproteota > Acidianus)
Genes are placed on KEGG's reference pathway by orthology. The organism may not use every step.
Class: Metabolism > Energy metabolism

Sulfur is an essential element for life and the metabolism of organic sulfur compounds plays an important role in the global sulfur cycle. Sulfur occurs in various oxidation states ranging from +6 in sulfate to -2 in sulfide (H2S). Sulfate reduction can occur in both an energy consuming assimilatory pathway and an energy producing dissimilatory pathway. The assimilatory pathway, which is found in a wide range of organisms, produces reduced sulfur compounds for the biosynthesis of S-containing amino acids and does not lead to direct excretion of sulfide. In the dissimilatory pathway, which is restricted to obligatory anaerobic bacterial and archaeal lineages, sulfate (or sulfur) is the terminal electron acceptor of the respiratory chain producing large quantities of inorganic sulfide. Both pathways start from the activation of sulfate by reaction with ATP to form adenylyl sulfate (APS). In the assimilatory pathway APS is converted to 3'-phosphoadenylyl sulfate (PAPS) and then reduced to sulfite, and sulfite is further reduced to sulfide by the assimilatory sulfite reductase. In the dissimilatory pathway APS is directly reduced to sulfite, and sulfite is further reduced to sulfide by the dissimilatory sulfite reductase. The capacity for oxidation of sulfur is quite widespread among bacteria and archaea, comprising phototrophs and chemolithoautotrophs. The SOX (sulfur-oxidation) system is a well-known sulfur oxidation pathway and is found in both photosynthetic and non-photosynthetic sulfur-oxidizing bacteria. Green sulfur bacteria and purple sulfur bacteria carry out anoxygenic photosynthesis with reduced sulfur compounds such as sulfide and elemental sulfur, as well as thiosulfate (in some species with the SOX system), as the electron donor for photoautotrophic growth. In some chemolithoautotrophic sulfur oxidizers (such as Thiobacillus denitrificans), it has been suggested that dissimilatory sulfur reduction enzymes operate in the reverse direction, forming a sulfur oxidation pathway from sulfite to APS and then to sulfate.

Sulfur oxidation, tetrathionate intermediate (S4I) pathway, thiosulfate => sulfur + sulfate + thiosulfate (module M00984, complete in this genome)
1) Thiosulfate => Tetrathionate. 2 Thiosulfate + Decylubiquinone <=> Tetrathionate + Decylubiquinol (R07177, EC 1.8.5.2). Catalysed by thiosulfate dehydrogenase (quinone) small subunit: D1866_07455, D1866_07860; thiosulfate dehydrogenase (quinone) large subunit: D1866_07460, D1866_07865.
2) Tetrathionate => Sulfur + Thiosulfate + Sulfate. Tetrathionate + H2O <=> Thiosulfate + Sulfur + Sulfate + H+ (R13400, EC 3.12.1.-). Catalysed by tetrathionate hydrolase: D1866_03425.

Further reactions
  Sulfur => Hydrogen sulfide. Sulfur + Reduced acceptor <=> Hydrogen sulfide + Acceptor (R03533). Catalysed by sulfur reductase molybdopterin subunit: D1866_07870; sulfur reductase FeS subunit: D1866_07875; sulfur reductase membrane anchor: D1866_07880.
  O-Succinyl-L-homoserine + Hydrogen sulfide => Succinate + L-Homocysteine. O-Succinyl-L-homoserine + Hydrogen sulfide <=> L-Homocysteine + Succinate (R01288, EC 2.5.1.48). Catalysed by cystathionine gamma-synthase: D1866_05820.
  Hydrogen sulfide => Polysulfide. n Hydrogen sulfide + n Quinone <=> Polysulfide + n Hydroquinone (R10152, EC 1.8.5.4). Catalysed by sulfide:quinone oxidoreductase: D1866_07085, D1866_07605, D1866_08360, D1866_10255, D1866_12885, D1866_12960.
  Sulfur => Hydrogen sulfide + Sulfite. 4 Sulfur + 4 H2O + Oxygen <=> 2 Hydrogen sulfide + 2 Sulfite (R07365, EC 1.13.11.55). Catalysed by sulfur oxygenase/reductase: D1866_07550.
  Sulfur => Hydrogen sulfide. Hydrogen sulfide + NAD+ <=> Sulfur + NADH + H+ (R10419, EC 1.8.1.18). Catalysed by CoA-dependent NAD(P)H sulfur oxidoreductase: D1866_10130.
  Sulfur => Hydrogen sulfide. Hydrogen sulfide + NADP+ <=> Sulfur + NADPH + H+ (R10438, EC 1.8.1.18). Catalysed by CoA-dependent NAD(P)H sulfur oxidoreductase: D1866_10130.

Modules complete in this genome
  Sulfur oxidation, tetrathionate intermediate (S4I) pathway, thiosulfate => sulfur + sulfate + thiosulfate (M00984)
  Sulfur reduction, sulfur => sulfide (M00986)
